L-methionine biosynthesis via salvage pathway in Manganibacter manganicus

Class: Amino-acid biosynthesis. Proteins placed by automatic annotation (unreviewed entries).

Sub-pathway: L-methionine from S-methyl-5-thio-alpha-D-ribose 1-phosphate
Step 1 of 6: S-methyl-5-thioribose-1-phosphate isomerase (EC 5.3.1.23). Genes: mtnA (BFN67_10865, A0A1V8RV13)
  5-(methylsulfanyl)-alpha-D-ribose 1-phosphate = 5-(methylsulfanyl)-D-ribulose 1-phosphate [RHEA:19989]
  5-deoxy-alpha-D-ribose 1-phosphate = 5-deoxy-D-ribulose 1-phosphate [RHEA:61296]
